Organism: Cytobacillus oceanisediminis. Proteins placed by automatic annotation (unreviewed entries).

Sub-pathway: D-alanine from L-alanine
Step 1 of 1: alanine racemase (EC 5.1.1.1). Genes: IQ19_03926 (A0A562JIC6)
  L-alanine = D-alanine [RHEA:20249]

Pathway: D-alanine biosynthesis (amino-acid biosynthesis) in Cytobacillus oceanisediminis.
